Pathway: Glycerolipid metabolism - Leishmania mexicana
KEGG pathway lmi00561
Organism: Leishmania mexicana (Eukaryotes > Protists > Euglenozoa > Kinetoplasts)
Derived from the reference map by orthology, which does not show that the pathway is active here.
Class: Metabolism > Lipid metabolism

Triacylglycerol biosynthesis (module M00089, partly present)
1. sn-Glycerol 3-phosphate => 1-Acyl-sn-glycerol 3-phosphate. sn-Glycerol 3-phosphate + Acyl-CoA <=> 1-Acyl-sn-glycerol 3-phosphate + CoA (R00851, EC 2.3.1.15). Catalysed by glycerol-3-phosphate O-acyltransferase / dihydroxyacetone phosphate acyltransferase: LMXM_03_0080.
2. 1-Acyl-sn-glycerol 3-phosphate => Phosphatidate. Reaction R02241. No gene is listed for this step.
3. Phosphatidate => 1,2-Diacyl-sn-glycerol. Phosphatidate + H2O <=> 1,2-Diacyl-sn-glycerol + Orthophosphate (R02239, EC 3.1.3.4). Catalysed by phospholipid phosphatase: LMXM_18_0440; phosphatidate phosphatase LPIN: LMXM_06_0830; diacylglycerol diphosphate phosphatase / phosphatidate phosphatase: LMXM_18_0430, LMXM_19_1351.
4. 1,2-Diacyl-sn-glycerol => Triacylglycerol. Reaction R02251. No gene is listed for this step.

Further reactions
- 1-Acylglycerol => Glycerol. 1-Acylglycerol + H2O <=> Glycerol + Fatty acid (R01351, EC 3.1.1.23). Catalysed by acylglycerol lipase: LMXM_30_1140.
- Glycerol => sn-Glycerol 3-phosphate. ATP + Glycerol <=> ADP + sn-Glycerol 3-phosphate (R00847, EC 2.7.1.30). Catalysed by glycerol kinase: LMXM_34_3080.
- 1-Acylglycerol => 1,2-Diacyl-sn-glycerol. Acyl-CoA + 1-Acylglycerol <=> CoA + 1,2-Diacyl-sn-glycerol (R03755, EC 2.3.1.22). Catalysed by 2-acylglycerol O-acyltransferase 2: LMXM_25_1630.
- 1,2-Diacyl-sn-glycerol => Phosphatidate. ATP + 1,2-Diacyl-sn-glycerol <=> ADP + Phosphatidate (R02240, EC 2.7.1.107). Catalysed by diacylglycerol kinase (ATP): LMXM_34_5370.
- 1,2-Diacyl-sn-glycerol => Triacylglycerol. Phospholipid + 1,2-Diacyl-sn-glycerol <=> Lysophospholipid + Triacylglycerol (R05333, EC 2.3.1.158). Catalysed by phospholipid:diacylglycerol acyltransferase: LMXM_09_1040.
- 1-Acylglycerol => 1,2-Diacyl-sn-glycerol. 2,3-Dehydroacyl-CoA + 1-Acylglycerol <=> CoA + 1,2-Diacyl-sn-glycerol (R03756, EC 2.3.1.22). Catalysed by 2-acylglycerol O-acyltransferase 2: LMXM_25_1630.
- Glycerone => Glycerone phosphate. ATP + Glycerone <=> ADP + Glycerone phosphate (R01011, EC 2.7.1.29). Catalysed by triose/dihydroxyacetone kinase / FAD-AMP lyase (cyclizing): LMXM_10_0420.
- D-Glyceraldehyde <=> D-Glycerate. D-Glyceraldehyde + NAD+ + H2O <=> D-Glycerate + NADH + H+ (R01752, EC 1.2.1.3). Catalysed by aldehyde dehydrogenase (NAD+): LMXM_25_1120.
- Glycerol <=> D-Glyceraldehyde. Glycerol + NADP+ <=> D-Glyceraldehyde + NADPH + H+ (R01041, EC 1.1.1.2). Catalysed by alcohol dehydrogenase (NADP+): LMXM_27_2410.

Compounds on the reference map, across all species
UDP-glucose; Acyl-CoA; sn-Glycerol 3-phosphate; D-Glucose 1-phosphate; Glycerone phosphate; Glycerol; Fatty acid; Acyl-[acyl-carrier protein]; Glycerone; 3-Phospho-D-glycerate; D-Glycerate; Phosphatidate; Triacylglycerol; D-Glyceraldehyde; 2-Phospho-D-glycerate; 1,2-Diacyl-sn-glycerol; 1-Acyl-sn-glycerol 3-phosphate; 3-Hydroxypropanal; 1-Acylglycerol; Acyl phosphate; Propane-1,3-diol; 1,2-Diacyl-3-beta-D-galactosyl-sn-glycerol; 3-D-Glucosyl-1,2-diacylglycerol; 2-Acyl-3-O-(beta-D-galactosyl)-sn-glycerol; 1,2-Diacyl-3-[3-(alpha-D-N-acetylneuraminyl)-beta-D-galactosyl]-sn-glycerol; 3-beta-D-Galactosyl-sn-glycerol; Digalactosyl-diacylglycerol; Acyl1-monogalactosyl-diacylglycerol; Diglucosyldiacylglycerol; Glycerophosphoglycoglycerolipid; Lipoteichoic acid; 1,2-Diacyl-3-alpha-D-glucosyl-sn-glycerol; alpha-Kojibiosyldiacylglycerol; UDP-6-sulfoquinovose; Sulfoquinovosyldiacylglycerol; Glycerophosphoglycoglycerolipid; Lipoteichoic acid; 1,2-Diacyl-3-O-[beta-D-galactosyl-(1->6)-beta-D-galactosyl]-sn-glycerol

Related pathways
- Glycolysis / Gluconeogenesis; Fatty acid degradation; Glycerophospholipid metabolism
